Pathway: Pantothenate and CoA biosynthesis - Mycolicibacterium insubricum
KEGG pathway mij00770
Organism: Mycolicibacterium insubricum (Prokaryotes > Bacteria > Actinomycetota > Mycolicibacterium)
Projected from a reference pathway through KEGG orthologs, so not all of it need apply to this organism.
Class: Metabolism > Metabolism of cofactors and vitamins

## Coenzyme A biosynthesis, pantothenate => CoA (module M00120, complete in this genome)
(1) Pantothenate => D-4'-Phosphopantothenate. ATP + Pantothenate <=> ADP + D-4'-Phosphopantothenate (R03018, EC 2.7.1.33). Catalysed by type I pantothenate kinase: coaA (MINS_38580); type III pantothenate kinase: coaX (MINS_01120).
(2) D-4'-Phosphopantothenate => (R)-4'-Phosphopantothenoyl-L-cysteine. CTP + D-4'-Phosphopantothenate + L-Cysteine <=> CMP + Diphosphate + (R)-4'-Phosphopantothenoyl-L-cysteine (R04231, EC 6.3.2.5). Catalysed by phosphopantothenoylcysteine decarboxylase / phosphopantothenate---cysteine ligase: coaBC (MINS_23920).
(3) (R)-4'-Phosphopantothenoyl-L-cysteine => Pantetheine 4'-phosphate. (R)-4'-Phosphopantothenoyl-L-cysteine <=> Pantetheine 4'-phosphate + CO2 (R03269, EC 4.1.1.36). Catalysed by phosphopantothenoylcysteine decarboxylase / phosphopantothenate---cysteine ligase: coaBC.
(4) Pantetheine 4'-phosphate <=> Dephospho-CoA. ATP + Pantetheine 4'-phosphate <=> Diphosphate + Dephospho-CoA (R03035, EC 2.7.7.3). Catalysed by pantetheine-phosphate adenylyltransferase: coaD (MINS_20210).
(5) Dephospho-CoA => CoA. ATP + Dephospho-CoA <=> ADP + CoA (R00130, EC 2.7.1.24). Catalysed by dephospho-CoA kinase: coaE (MINS_25640).

## Pantothenate biosynthesis, valine/L-aspartate => pantothenate (module M00119, partly present)
(1) L-Valine <=> 3-Methyl-2-oxobutanoic acid. L-Valine + 2-Oxoglutarate <=> 3-Methyl-2-oxobutanoic acid + L-Glutamate (R01214, EC 2.6.1.42). Catalysed by branched-chain amino acid aminotransferase: ilvE (MINS_31840).
(2) 3-Methyl-2-oxobutanoic acid => 2-Dehydropantoate. 5,10-Methylenetetrahydrofolate + 3-Methyl-2-oxobutanoic acid + H2O <=> Tetrahydrofolate + 2-Dehydropantoate (R01226, EC 2.1.2.11). Catalysed by 3-methyl-2-oxobutanoate hydroxymethyltransferase: panB (MINS_32060).
(3) 2-Dehydropantoate <=> (R)-Pantoate. Reaction R02472. No gene is listed for this step.
(4) New starting compound: L-Aspartate => beta-Alanine. L-Aspartate <=> beta-Alanine + CO2 (R00489, EC 4.1.1.11). Catalysed by aspartate 1-decarboxylase: panD (MINS_01130).
(5) (R)-Pantoate + beta-Alanine => Pantothenate. ATP + (R)-Pantoate + beta-Alanine <=> AMP + Diphosphate + Pantothenate (R02473, EC 6.3.2.1). Catalysed by pantoate--beta-alanine ligase: panC (MINS_01140).

## Further reactions
- 3-Aminopropanal => beta-Alanine. 3-Aminopropanal + NAD+ + H2O <=> beta-Alanine + NADH + H+ (R00904, EC 1.2.1.3). Catalysed by aldehyde dehydrogenase (NAD+): MINS_07460, MINS_08420, MINS_17570, MINS_18110, aldA_1 (MINS_19460), MINS_27130, aldA_2 (MINS_28740), MINS_35560, MINS_35620, MINS_42100, MINS_42520.
- Pantetheine 4'-phosphate <=> Dephospho-CoA. Dephospho-CoA + H2O <=> Pantetheine 4'-phosphate + AMP (R03036, EC 3.6.1.9). Catalysed by nucleoside triphosphate diphosphatase: mazG (MINS_39210).
- CoA + Apo-[acyl-carrier protein] => Acyl-carrier protein + Adenosine 3',5'-bisphosphate. CoA + Apo-[acyl-carrier protein] <=> Adenosine 3',5'-bisphosphate + Acyl-carrier protein (R01625, EC 2.7.8.7). Catalysed by holo-[acyl-carrier protein] synthase: acpS (MINS_34810); enterobactin synthetase component D / holo-[acyl-carrier protein] synthase: MINS_21660.
- Acyl-carrier protein => Pantetheine 4'-phosphate + Apo-[acyl-carrier protein]. Acyl-carrier protein + H2O <=> Pantetheine 4'-phosphate + Apo-[acyl-carrier protein] (R01623, EC 3.1.4.14). Catalysed by [acyl-carrier-protein] phosphodiesterase: MINS_21650.
- Pyruvate => (S)-2-Acetolactate. (S)-2-Acetolactate + CO2 <=> 2 Pyruvate (R00226, EC 2.2.1.6). Catalysed by acetolactate synthase I/II/III large subunit: ilvB (MINS_19800), ilvX (MINS_43010); acetolactate synthase I/III small subunit: ilvH (MINS_19810).
- (S)-2-Acetolactate => (R)-2,3-Dihydroxy-3-methylbutanoate. (R)-2,3-Dihydroxy-3-methylbutanoate + NADP+ <=> (S)-2-Acetolactate + NADPH + H+ (R04439, EC 1.1.1.86). Catalysed by ketol-acid reductoisomerase: ilvC (MINS_19820).
- (R)-2,3-Dihydroxy-3-methylbutanoate => 3-Methyl-2-oxobutanoic acid. (R)-2,3-Dihydroxy-3-methylbutanoate <=> 3-Methyl-2-oxobutanoic acid + H2O (R04441, EC 4.2.1.9). Catalysed by dihydroxy-acid dehydratase: ilvD (MINS_07830).
- Pantetheine => Pantetheine 4'-phosphate. ATP + Pantetheine <=> ADP + Pantetheine 4'-phosphate (R02971, EC 2.7.1.33). Catalysed by type I pantothenate kinase: coaA; type III pantothenate kinase: coaX.
- N-((R)-Pantothenoyl)-L-cysteine => (R)-4'-Phosphopantothenoyl-L-cysteine. ATP + N-((R)-Pantothenoyl)-L-cysteine <=> ADP + (R)-4'-Phosphopantothenoyl-L-cysteine (R04391, EC 2.7.1.33). Catalysed by type I pantothenate kinase: coaA; type III pantothenate kinase: coaX.

## Compounds on the reference map, across all species
CoA; Pyruvate; L-Aspartate; Adenosine 3',5'-bisphosphate; L-Cysteine; beta-Alanine; Uracil; 3-Methyl-2-oxobutanoic acid; L-Valine; Acyl-carrier protein; 5,6-Dihydrouracil; (R)-Pantoate; Spermine; Pantetheine; Pantothenate; Dephospho-CoA; 2-Dehydropantoate; (R)-4-Dehydropantoate; (R)-3,3-Dimethylmalate; Pantetheine 4'-phosphate; 3-Ureidopropionate; D-4'-Phosphopantothenate; Apo-[acyl-carrier protein]; N-((R)-Pantothenoyl)-L-cysteine; (R)-2,3-Dihydroxy-3-methylbutanoate; (R)-4'-Phosphopantothenoyl-L-cysteine; 3-Aminopropanal; Pantothenol; (S)-2-Acetolactate; (R)-4-Phosphopantoate

## Modules complete in this genome
- Valine/isoleucine biosynthesis, pyruvate => valine / 2-oxobutanoate => isoleucine (M00019)
- Coenzyme A biosynthesis, pantothenate => CoA (M00120)

## Related pathways
- Glycolysis / Gluconeogenesis; Pyrimidine metabolism; Alanine, aspartate and glutamate metabolism; Cysteine and methionine metabolism; Arginine and proline metabolism; beta-Alanine metabolism; Propanoate metabolism
